Mitochondrial fatty acid beta-oxidation in Falco tinnunculus

Class: Lipid metabolism. Proteins placed by automatic annotation (unreviewed entries).

Member: long-chain-acyl-CoA dehydrogenase (EC 1.3.8.8). Genes: ENSFTIG00000001649.1 (A0A8C4TR42)
  hexanoyl-CoA + oxidized [electron-transfer flavoprotein] + H(+) = (2E)-hexenoyl-CoA + reduced [electron-transfer flavoprotein] [RHEA:43464]
  oxidized [electron-transfer flavoprotein] + hexadecanoyl-CoA + H(+) = (2E)-hexadecenoyl-CoA + reduced [electron-transfer flavoprotein] [RHEA:43448]
  tetradecanoyl-CoA + oxidized [electron-transfer flavoprotein] + H(+) = (2E)-tetradecenoyl-CoA + reduced [electron-transfer flavoprotein] [RHEA:47316]
  dodecanoyl-CoA + oxidized [electron-transfer flavoprotein] + H(+) = (2E)-dodecenoyl-CoA + reduced [electron-transfer flavoprotein] [RHEA:47296]
  decanoyl-CoA + oxidized [electron-transfer flavoprotein] + H(+) = (2E)-decenoyl-CoA + reduced [electron-transfer flavoprotein] [RHEA:48176]
  octanoyl-CoA + oxidized [electron-transfer flavoprotein] + H(+) = (2E)-octenoyl-CoA + reduced [electron-transfer flavoprotein] [RHEA:48180]
  octadecanoyl-CoA + oxidized [electron-transfer flavoprotein] + H(+) = (2E)-octadecenoyl-CoA + reduced [electron-transfer flavoprotein] [RHEA:47240]
  eicosanoyl-CoA + oxidized [electron-transfer flavoprotein] + H(+) = (2E)-eicosenoyl-CoA + reduced [electron-transfer flavoprotein] [RHEA:47236]
  oxidized [electron-transfer flavoprotein] + (9Z)-octadecenoyl-CoA + H(+) = (2E,9Z)-octadecadienoyl-CoA + reduced [electron-transfer flavoprotein] [RHEA:47300]
  a long-chain 2,3-saturated fatty acyl-CoA + oxidized [electron-transfer flavoprotein] + H(+) = a long-chain (2E)-enoyl-CoA + reduced [electron-transfer flavoprotein] [RHEA:17721]
  docosanoyl-CoA + oxidized [electron-transfer flavoprotein] + H(+) = (2E)-docosenoyl-CoA + reduced [electron-transfer flavoprotein] [RHEA:47228]
  (5Z)-tetradecenoyl-CoA + oxidized [electron-transfer flavoprotein] + H(+) = (2E,5Z)-tetradecadienoyl-CoA + reduced [electron-transfer flavoprotein] [RHEA:47448]
  tetracosanoyl-CoA + oxidized [electron-transfer flavoprotein] + H(+) = (2E)-tetracosenoyl-CoA + reduced [electron-transfer flavoprotein] [RHEA:47232]
